D-galactose detoxification

Organism: Cicer arietinum ICC4958
Source: Carietinum_icc4958Cyc enzyme list, placed on PMN pathways by enzyme name (computationally predicted pathway/genome database)

Reaction steps:
1. α-D-galactopyranose + ATP => H+ + α-D-galactose 1-phosphate + ADP (EC 2.7.1.6; GALACTOKIN-RXN)
   enzyme: galactokinase, encoded by Ca_29212, Ca_21927
2. H+ + α-D-galactose 1-phosphate + UTP => UDP-α-D-galactose + diphosphate (EC 2.7.7.10, 2.7.7.64; UTPHEXPURIDYLYLTRANS-RXN)
   enzyme: UDP-galactose pyrophosphorylase, encoded by Ca_13942
3. UDP-α-D-galactose <=> UDP-α-D-glucose (EC 5.1.3.2; UDPGLUCEPIM-RXN)
   enzyme: UDP-glucose 4-epimerase, encoded by Ca_13344, Ca_15567, Ca_15779, Ca_08653, Ca_21927

Genes (7): Ca_29212, Ca_21927, Ca_13942, Ca_13344, Ca_15567, Ca_15779, Ca_08653

Identifier: PWY-3821
Synonyms: UDP-D-galatose biosynthesis (from D-galactose)
Pathway class: Detoxification
Linked pathways: UDP-α-D-glucose -> UDP-α-D-xylose biosynthesis -> sucrose biosynthesis I (from photosynthesis)
Evidence in the reference record: computational

Summary (from the reference record of this pathway):
Even at low concentrations, free galactose and its derivatives are toxic to plants. This has been shown to be due to the inhibition of incorporation of glucose into cellulose, which in turns results in an inhibition of elongation of growth. However the molecular basis galactose toxicity is unclear. Feeding inhibitory concentrations of external galactose to intact roots is linked to an increase in galactose-1-phosphate but a decrease of UDP-galactose. It was shown that galactose-1-phosphate can act as a competitive inhibitor of UTP:glucose-1-phosphate uridyl transferase thereby inhibiting the formation of UDP-glucose, a precursor of cellulose biosynthesis (note that it was subsequently argued that the concentration of galactose-1-phosphate used in the experiment is unlikely to be physiological [PMID 9225860]. Other studies using galactose-resistant cell lines offered UDP-galactose as the main toxic metabolite (resistant lines were characterized by increased levels of UDP-galactose-4-epimerase). Irrespective of the exact mode of toxicity, plants must exercise a tight control over the levels of free galactose and its phosphorylated derivatives. Although galactose degradation is often understood to occur via the transfer of the UDP moiety of UDP-glucose to galactose-1-phosphate to form UDP-galactose (Leloir pathway, see galactose degradation I (Leloir pathway)), the degradation of galactose has also been shown in plants to occur via the conversion of galactose-1-phosphate to UDP-galactose by an uridyltransferase using UTP as uridine diphosphate source. The uridylation of galactose-1-phosphate is followed by the epimerization of UDP-galactose into UDP-glucose which is thought to play a central role as 'branch point' metabolite (formation of glucose-1-phosphate for energy needs, synthesis of transportable sucrose, or cell-wall synthesis in developing seedlings).
